Cell wall organisation > pectin > modification and degradation > polygalacturonase activities
Brassica napus, MapMan bin assignment (PLAZA 5.0)

Identifier: 21.3.5.1
Parent bin: Cell wall organisation > pectin > modification and degradation
Child terms with annotated genes: Cell wall organisation > pectin > modification and degradation > polygalacturonase activities > polygalacturonase (QRT2) (9); Cell wall organisation > pectin > modification and degradation > polygalacturonase activities > polygalacturonase (QRT3) (8); Cell wall organisation > pectin > modification and degradation > polygalacturonase activities > polygalacturonase (PGX1) (4); Cell wall organisation > pectin > modification and degradation > polygalacturonase activities > non-catalytic polygalacturonase regulator (6)

Cell wall organisation > pectin > modification and degradation > polygalacturonase activities > polygalacturonase (QRT2) (9):
A09p50370, C04p69240, C05p59380, A05p02590, A03p35580, A04p31830, C08p33040, A05p40300, C03p43220

Cell wall organisation > pectin > modification and degradation > polygalacturonase activities > polygalacturonase (QRT3) (8):
- C03p82720
- A03p52290
- A01p11840
- A08p14610
- C01p14050
- A01p11850
- A03p52270
- C07p50700

Cell wall organisation > pectin > modification and degradation > polygalacturonase activities > polygalacturonase (PGX1) (4):
A06p41880, A10p24020, C07p35640, C09p62490

Cell wall organisation > pectin > modification and degradation > polygalacturonase activities > non-catalytic polygalacturonase regulator (6):
- A07p31090
- A07p36750
- A09p17590
- C06p36120
- C06p44230
- C09p21900
